Siroheme biosynthesis in Duffyella gerundensis

Class: Porphyrin-containing compound metabolism. Proteins placed by automatic annotation (unreviewed entries).

Sub-pathway: precorrin-2 from uroporphyrinogen III
Step 1 of 1: uroporphyrinogen-III C-methyltransferase (EC 2.1.1.107); precorrin-2 dehydrogenase (EC 1.3.1.76); sirohydrochlorin ferrochelatase (EC 4.99.1.4). Genes: cysG2 (EM595_2811, A0A0U5GQI4)
  uroporphyrinogen III + 2 S-adenosyl-L-methionine = precorrin-2 + 2 S-adenosyl-L-homocysteine + H(+) [RHEA:32459]
  precorrin-2 + NAD(+) = sirohydrochlorin + NADH + 2 H(+) [RHEA:15613]
  siroheme + 2 H(+) = sirohydrochlorin + Fe(2+) [RHEA:24360]

Not placed at a step:
Other members. Genes: cysG1 (EM595_1630, A0A0U5L3F6)
